Organism: Oryzias latipes. Proteins placed by automatic annotation (unreviewed entries).

Sub-pathway: D-glyceraldehyde 3-phosphate and acetaldehyde from 2-deoxy-alpha-D-ribose 1-phosphate
Step 2 of 2: deoxyribose-phosphate aldolase (EC 4.1.2.4). Genes: dera (H2MBL3)
  2-deoxy-D-ribose 5-phosphate = D-glyceraldehyde 3-phosphate + acetaldehyde [RHEA:12821]

Pathway: 2-deoxy-D-ribose 1-phosphate degradation (carbohydrate degradation) in Oryzias latipes.
